PGSC0003DMG400008914 targets (part 4 of 4)
Solanum tuberosum, PlantRegMap

Method: promoter scan with the factor's binding motif, no further support

Genes with the motif in their promoter, continued:
PGSC0003DMG400036307, PGSC0003DMG400036322, PGSC0003DMG400036353, PGSC0003DMG400036367, PGSC0003DMG400036386, PGSC0003DMG400036410, PGSC0003DMG400036420, PGSC0003DMG400036431, PGSC0003DMG400036434, PGSC0003DMG400036456, PGSC0003DMG400036476, PGSC0003DMG400036484, PGSC0003DMG400036490, PGSC0003DMG400036549, PGSC0003DMG400036579, PGSC0003DMG400036587, PGSC0003DMG400036592, PGSC0003DMG400036596, PGSC0003DMG400036599, PGSC0003DMG400036651, PGSC0003DMG400036658, PGSC0003DMG400036676, PGSC0003DMG400036701, PGSC0003DMG400036734, PGSC0003DMG400036746,
PGSC0003DMG400036750, PGSC0003DMG400036759, PGSC0003DMG400036776, PGSC0003DMG400036782, PGSC0003DMG400036801, PGSC0003DMG400036889, PGSC0003DMG400036907, PGSC0003DMG400036912, PGSC0003DMG400036924, PGSC0003DMG400036944, PGSC0003DMG400036963, PGSC0003DMG400036968, PGSC0003DMG400036986, PGSC0003DMG400037005, PGSC0003DMG400037029, PGSC0003DMG400037031, PGSC0003DMG400037036, PGSC0003DMG400037039, PGSC0003DMG400037041, PGSC0003DMG400037047, PGSC0003DMG400037067, PGSC0003DMG400037089, PGSC0003DMG400037104, PGSC0003DMG400037109, PGSC0003DMG400037148,
PGSC0003DMG400037226, PGSC0003DMG400037234, PGSC0003DMG400037246, PGSC0003DMG400037297, PGSC0003DMG400037304, PGSC0003DMG400037348, PGSC0003DMG400037374, PGSC0003DMG400037381, PGSC0003DMG400037383, PGSC0003DMG400037398, PGSC0003DMG400037403, PGSC0003DMG400037431, PGSC0003DMG400037470, PGSC0003DMG400037498, PGSC0003DMG400037530, PGSC0003DMG400037544, PGSC0003DMG400037557, PGSC0003DMG400037559, PGSC0003DMG400037562, PGSC0003DMG400037590, PGSC0003DMG400037605, PGSC0003DMG400037614, PGSC0003DMG400037616, PGSC0003DMG400037631, PGSC0003DMG400037636,
PGSC0003DMG400037662, PGSC0003DMG400037701, PGSC0003DMG400037717, PGSC0003DMG400037762, PGSC0003DMG400037809, PGSC0003DMG400037818, PGSC0003DMG400037825, PGSC0003DMG400037828, PGSC0003DMG400037831, PGSC0003DMG400037847, PGSC0003DMG400037880, PGSC0003DMG400037905, PGSC0003DMG400037906, PGSC0003DMG400037926, PGSC0003DMG400037946, PGSC0003DMG400037954, PGSC0003DMG400037965, PGSC0003DMG400037968, PGSC0003DMG400037989, PGSC0003DMG400038011, PGSC0003DMG400038026, PGSC0003DMG400038037, PGSC0003DMG400038055, PGSC0003DMG400038066, PGSC0003DMG400038074,
PGSC0003DMG400038085, PGSC0003DMG400038099, PGSC0003DMG400038171, PGSC0003DMG400038194, PGSC0003DMG400038197, PGSC0003DMG400038248, PGSC0003DMG400038263, PGSC0003DMG400038269, PGSC0003DMG400038270, PGSC0003DMG400038279, PGSC0003DMG400038282, PGSC0003DMG400038301, PGSC0003DMG400038353, PGSC0003DMG400038357, PGSC0003DMG400038365, PGSC0003DMG400038368, PGSC0003DMG400038379, PGSC0003DMG400038387, PGSC0003DMG400038424, PGSC0003DMG400038439, PGSC0003DMG400038445, PGSC0003DMG400038468, PGSC0003DMG400038477, PGSC0003DMG400038491, PGSC0003DMG400038523,
PGSC0003DMG400038526, PGSC0003DMG400038560, PGSC0003DMG400038569, PGSC0003DMG400038640, PGSC0003DMG400038670, PGSC0003DMG400038709, PGSC0003DMG400038764, PGSC0003DMG400038766, PGSC0003DMG400038807, PGSC0003DMG400038824, PGSC0003DMG400038845, PGSC0003DMG400038860, PGSC0003DMG400038894, PGSC0003DMG400038930, PGSC0003DMG400038931, PGSC0003DMG400038940, PGSC0003DMG400038942, PGSC0003DMG400038960, PGSC0003DMG400038965, PGSC0003DMG400038970, PGSC0003DMG400038977, PGSC0003DMG400038994, PGSC0003DMG400039017, PGSC0003DMG400039054, PGSC0003DMG400039078,
PGSC0003DMG400039084, PGSC0003DMG400039092, PGSC0003DMG400039105, PGSC0003DMG400039124, PGSC0003DMG400039127, PGSC0003DMG400039145, PGSC0003DMG400039158, PGSC0003DMG400039204, PGSC0003DMG400039230, PGSC0003DMG400039243, PGSC0003DMG400039250, PGSC0003DMG400039256, PGSC0003DMG400039267, PGSC0003DMG400039275, PGSC0003DMG400039326, PGSC0003DMG400039329, PGSC0003DMG400039340, PGSC0003DMG400039398, PGSC0003DMG400039407, PGSC0003DMG400039414, PGSC0003DMG400039423, PGSC0003DMG400039450, PGSC0003DMG400039452, PGSC0003DMG400039484, PGSC0003DMG400039492,
PGSC0003DMG400039495, PGSC0003DMG400039520, PGSC0003DMG400039538, PGSC0003DMG400039545, PGSC0003DMG400039576, PGSC0003DMG400039577, PGSC0003DMG400039582, PGSC0003DMG400039587, PGSC0003DMG400039594, PGSC0003DMG400039633, PGSC0003DMG400039657, PGSC0003DMG400039680, PGSC0003DMG400039683, PGSC0003DMG400039685, PGSC0003DMG400039686, PGSC0003DMG400039705, PGSC0003DMG400039717, PGSC0003DMG400039719, PGSC0003DMG400039752, PGSC0003DMG400039782, PGSC0003DMG400039801, PGSC0003DMG400039819, PGSC0003DMG400039821, PGSC0003DMG400039824, PGSC0003DMG400039834,
PGSC0003DMG400039840, PGSC0003DMG400039856, PGSC0003DMG400039862, PGSC0003DMG400039864, PGSC0003DMG400039870, PGSC0003DMG400039885, PGSC0003DMG400039933, PGSC0003DMG400039948, PGSC0003DMG400039994, PGSC0003DMG400039995, PGSC0003DMG400040008, PGSC0003DMG400040013, PGSC0003DMG400040020, PGSC0003DMG400040025, PGSC0003DMG400040038, PGSC0003DMG400040039, PGSC0003DMG400040066, PGSC0003DMG400040083, PGSC0003DMG400040104, PGSC0003DMG400040107, PGSC0003DMG400040111, PGSC0003DMG400040116, PGSC0003DMG400040120, PGSC0003DMG400040129, PGSC0003DMG400040133,
PGSC0003DMG400040138, PGSC0003DMG400040141, PGSC0003DMG400040143, PGSC0003DMG400040165, PGSC0003DMG400040201, PGSC0003DMG400040210, PGSC0003DMG400040232, PGSC0003DMG400040251, PGSC0003DMG400040262, PGSC0003DMG400040265, PGSC0003DMG400040275, PGSC0003DMG400040284, PGSC0003DMG400040291, PGSC0003DMG400040294, PGSC0003DMG400040325, PGSC0003DMG400040328, PGSC0003DMG400040333, PGSC0003DMG400040369, PGSC0003DMG400040411, PGSC0003DMG400040448, PGSC0003DMG400040452, PGSC0003DMG400040471, PGSC0003DMG400040473, PGSC0003DMG400040504, PGSC0003DMG400040507,
PGSC0003DMG400040526, PGSC0003DMG400040562, PGSC0003DMG400040567, PGSC0003DMG400040591, PGSC0003DMG400040593, PGSC0003DMG400040643, PGSC0003DMG400040678, PGSC0003DMG400040732, PGSC0003DMG400040734, PGSC0003DMG400040747, PGSC0003DMG400040757, PGSC0003DMG400040798, PGSC0003DMG400040801, PGSC0003DMG400040819, PGSC0003DMG400040825, PGSC0003DMG400040829, PGSC0003DMG400040837, PGSC0003DMG400040838, PGSC0003DMG400040839, PGSC0003DMG400040841, PGSC0003DMG400040873, PGSC0003DMG400040879, PGSC0003DMG400040885, PGSC0003DMG400040928, PGSC0003DMG400040932,
PGSC0003DMG400040992, PGSC0003DMG400041023, PGSC0003DMG400041030, PGSC0003DMG400041034, PGSC0003DMG400041050, PGSC0003DMG400041063, PGSC0003DMG400041091, PGSC0003DMG400041097, PGSC0003DMG400041208, PGSC0003DMG400041270, PGSC0003DMG400041285, PGSC0003DMG400041308, PGSC0003DMG400041311, PGSC0003DMG400041321, PGSC0003DMG400041335, PGSC0003DMG400041361, PGSC0003DMG400041375, PGSC0003DMG400041402, PGSC0003DMG400041407, PGSC0003DMG400041424, PGSC0003DMG400041433, PGSC0003DMG400041434, PGSC0003DMG400041435, PGSC0003DMG400041445, PGSC0003DMG400041456,
PGSC0003DMG400041481, PGSC0003DMG400041484, PGSC0003DMG400041490, PGSC0003DMG400041506, PGSC0003DMG400041520, PGSC0003DMG400041521, PGSC0003DMG400041546, PGSC0003DMG400041551, PGSC0003DMG400041588, PGSC0003DMG400041591, PGSC0003DMG400041593, PGSC0003DMG400041600, PGSC0003DMG400041648, PGSC0003DMG400041657, PGSC0003DMG400041683, PGSC0003DMG400041691, PGSC0003DMG400041717, PGSC0003DMG400041725, PGSC0003DMG400041751, PGSC0003DMG400041754, PGSC0003DMG400041765, PGSC0003DMG400041788, PGSC0003DMG400041794, PGSC0003DMG400041848, PGSC0003DMG400041884,
PGSC0003DMG400041928, PGSC0003DMG400041973, PGSC0003DMG400041975, PGSC0003DMG400041994, PGSC0003DMG400041996, PGSC0003DMG400042006, PGSC0003DMG400042029, PGSC0003DMG400042065, PGSC0003DMG400042069, PGSC0003DMG400042104, PGSC0003DMG400042106, PGSC0003DMG400042107, PGSC0003DMG400042114, PGSC0003DMG400042126, PGSC0003DMG400042149, PGSC0003DMG400042184, PGSC0003DMG400042189, PGSC0003DMG400042197, PGSC0003DMG400042228, PGSC0003DMG400042265, PGSC0003DMG400042297, PGSC0003DMG400042301, PGSC0003DMG400042342, PGSC0003DMG400042369, PGSC0003DMG400042400,
PGSC0003DMG400042402, PGSC0003DMG400042413, PGSC0003DMG400042424, PGSC0003DMG400042435, PGSC0003DMG400042449, PGSC0003DMG400042457, PGSC0003DMG400042462, PGSC0003DMG400042474, PGSC0003DMG400042485, PGSC0003DMG400042487, PGSC0003DMG400042524, PGSC0003DMG400042534, PGSC0003DMG400042538, PGSC0003DMG400042542, PGSC0003DMG400042551, PGSC0003DMG400042575, PGSC0003DMG400042580, PGSC0003DMG400042581, PGSC0003DMG400042588, PGSC0003DMG400042605, PGSC0003DMG400042637, PGSC0003DMG400042642, PGSC0003DMG400042683, PGSC0003DMG400042689, PGSC0003DMG400042713,
PGSC0003DMG400042752, PGSC0003DMG400042757, PGSC0003DMG400042758, PGSC0003DMG400042794, PGSC0003DMG400042805, PGSC0003DMG400042807, PGSC0003DMG400042827, PGSC0003DMG400042828, PGSC0003DMG400042837, PGSC0003DMG400042855, PGSC0003DMG400042856, PGSC0003DMG400042864, PGSC0003DMG400042881, PGSC0003DMG400042914, PGSC0003DMG400042927, PGSC0003DMG400042944, PGSC0003DMG400042969, PGSC0003DMG400042971, PGSC0003DMG400042983, PGSC0003DMG400043044, PGSC0003DMG400043059, PGSC0003DMG400043061, PGSC0003DMG400043079, PGSC0003DMG400043158, PGSC0003DMG400043159,
PGSC0003DMG400043171, PGSC0003DMG400043177, PGSC0003DMG400043183, PGSC0003DMG400043185, PGSC0003DMG400043237, PGSC0003DMG400043250, PGSC0003DMG400043270, PGSC0003DMG400043298, PGSC0003DMG400043301, PGSC0003DMG400043330, PGSC0003DMG400043344, PGSC0003DMG400043380, PGSC0003DMG400043419, PGSC0003DMG400043436, PGSC0003DMG400043442, PGSC0003DMG400043453, PGSC0003DMG400043455, PGSC0003DMG400043460, PGSC0003DMG400043471, PGSC0003DMG400043538, PGSC0003DMG400043540, PGSC0003DMG400043558, PGSC0003DMG400043565, PGSC0003DMG400043572, PGSC0003DMG400043586,
PGSC0003DMG400043591, PGSC0003DMG400043609, PGSC0003DMG400043620, PGSC0003DMG400043628, PGSC0003DMG400043636, PGSC0003DMG400043652, PGSC0003DMG400043686, PGSC0003DMG400043740, PGSC0003DMG400043749, PGSC0003DMG400043780, PGSC0003DMG400043792, PGSC0003DMG400043796, PGSC0003DMG400043810, PGSC0003DMG400043811, PGSC0003DMG400043815, PGSC0003DMG400043824, PGSC0003DMG400043854, PGSC0003DMG400043869, PGSC0003DMG400043881, PGSC0003DMG400043889, PGSC0003DMG400043904, PGSC0003DMG400043912, PGSC0003DMG400043927, PGSC0003DMG400043929, PGSC0003DMG400043946,
PGSC0003DMG400043962, PGSC0003DMG400043977, PGSC0003DMG400043992, PGSC0003DMG400044025, PGSC0003DMG400044059, PGSC0003DMG400044095, PGSC0003DMG400044126, PGSC0003DMG400044141, PGSC0003DMG400044174, PGSC0003DMG400044186, PGSC0003DMG400044204, PGSC0003DMG400044217, PGSC0003DMG400044242, PGSC0003DMG400044295, PGSC0003DMG400044306, PGSC0003DMG400044308, PGSC0003DMG400044329, PGSC0003DMG400044333, PGSC0003DMG400044340, PGSC0003DMG400044353, PGSC0003DMG400044357, PGSC0003DMG400044380, PGSC0003DMG400044420, PGSC0003DMG400044432, PGSC0003DMG400044438,
PGSC0003DMG400044466, PGSC0003DMG400044492, PGSC0003DMG400044538, PGSC0003DMG400044584, PGSC0003DMG400044629, PGSC0003DMG400044674, PGSC0003DMG400044686, PGSC0003DMG400044708, PGSC0003DMG400044769, PGSC0003DMG400044778, PGSC0003DMG400044824, PGSC0003DMG400044826, PGSC0003DMG400044835, PGSC0003DMG400044839, PGSC0003DMG400044869, PGSC0003DMG400044878, PGSC0003DMG400044887, PGSC0003DMG400044896, PGSC0003DMG400044925, PGSC0003DMG400044927, PGSC0003DMG400044931, PGSC0003DMG400044939, PGSC0003DMG400044968, PGSC0003DMG400044976, PGSC0003DMG400045009,
PGSC0003DMG400045026, PGSC0003DMG400045033, PGSC0003DMG400045067, PGSC0003DMG400045079, PGSC0003DMG400045088, PGSC0003DMG400045107, PGSC0003DMG400045124, PGSC0003DMG400045134, PGSC0003DMG400045139, PGSC0003DMG400045157, PGSC0003DMG400045166, PGSC0003DMG400045181, PGSC0003DMG400045230, PGSC0003DMG400045239, PGSC0003DMG400045244, PGSC0003DMG400045275, PGSC0003DMG400045276, PGSC0003DMG400045279, PGSC0003DMG400045290, PGSC0003DMG400045293, PGSC0003DMG400045296, PGSC0003DMG400045305, PGSC0003DMG400045320, PGSC0003DMG400045359, PGSC0003DMG400045376,
PGSC0003DMG400045389, PGSC0003DMG400045404, PGSC0003DMG400045407, PGSC0003DMG400045411, PGSC0003DMG400045448, PGSC0003DMG400045464, PGSC0003DMG400045485, PGSC0003DMG400045493, PGSC0003DMG400045495, PGSC0003DMG400045572, PGSC0003DMG400045645, PGSC0003DMG400045651, PGSC0003DMG400045659, PGSC0003DMG400045667, PGSC0003DMG400045691, PGSC0003DMG400045703, PGSC0003DMG400045722, PGSC0003DMG400045749, PGSC0003DMG400045786, PGSC0003DMG400045790, PGSC0003DMG400045791, PGSC0003DMG400045801, PGSC0003DMG400045809, PGSC0003DMG400045827, PGSC0003DMG400045837,
PGSC0003DMG400045842, PGSC0003DMG400045845, PGSC0003DMG400045855, PGSC0003DMG400045889, PGSC0003DMG400045910, PGSC0003DMG400045927, PGSC0003DMG400045933, PGSC0003DMG400045939, PGSC0003DMG400045958, PGSC0003DMG400045969, PGSC0003DMG400045983, PGSC0003DMG400045985, PGSC0003DMG400045991, PGSC0003DMG400045992, PGSC0003DMG400046009, PGSC0003DMG400046020, PGSC0003DMG400046036, PGSC0003DMG400046059, PGSC0003DMG400046101, PGSC0003DMG400046128, PGSC0003DMG400046130, PGSC0003DMG400046141, PGSC0003DMG400046168, PGSC0003DMG400046172, PGSC0003DMG400046191,
PGSC0003DMG400046210, PGSC0003DMG400046215, PGSC0003DMG400046223, PGSC0003DMG400046250, PGSC0003DMG400046263, PGSC0003DMG400046272, PGSC0003DMG400046279, PGSC0003DMG400046292, PGSC0003DMG400046315, PGSC0003DMG400046329, PGSC0003DMG400046334, PGSC0003DMG400046364, PGSC0003DMG400046375, PGSC0003DMG400046424, PGSC0003DMG400046435, PGSC0003DMG400046473, PGSC0003DMG400046476, PGSC0003DMG400046497, PGSC0003DMG400046515, PGSC0003DMG400046546, PGSC0003DMG400046565, PGSC0003DMG400046574, PGSC0003DMG400046575, PGSC0003DMG400046576, PGSC0003DMG400046638,
PGSC0003DMG400046653, PGSC0003DMG400046661, PGSC0003DMG400046680, PGSC0003DMG400046689, PGSC0003DMG400046720, PGSC0003DMG400046724, PGSC0003DMG400046739, PGSC0003DMG400046767, PGSC0003DMG400046770, PGSC0003DMG400046774, PGSC0003DMG400046780, PGSC0003DMG400046796, PGSC0003DMG400046797, PGSC0003DMG400046804, PGSC0003DMG400046817, PGSC0003DMG400046818, PGSC0003DMG400046831, PGSC0003DMG400046835, PGSC0003DMG400046838, PGSC0003DMG400046846, PGSC0003DMG400046850, PGSC0003DMG400046865, PGSC0003DMG400046897, PGSC0003DMG400046924, PGSC0003DMG400046937,
PGSC0003DMG400046951, PGSC0003DMG400046978, PGSC0003DMG400046979, PGSC0003DMG400046986, PGSC0003DMG400047015, PGSC0003DMG400047034, PGSC0003DMG400047035, PGSC0003DMG400047050, PGSC0003DMG400047052, PGSC0003DMG400047072, PGSC0003DMG400047076, PGSC0003DMG400047093, PGSC0003DMG400047124, PGSC0003DMG400047136, PGSC0003DMG400047144, PGSC0003DMG400047171, PGSC0003DMG400047183, PGSC0003DMG400047185, PGSC0003DMG400047211, PGSC0003DMG400047217, PGSC0003DMG400047230, PGSC0003DMG400047232, PGSC0003DMG400047234, PGSC0003DMG400047238, PGSC0003DMG400047249,
PGSC0003DMG400047283, PGSC0003DMG400047301, PGSC0003DMG400047306, PGSC0003DMG400047330, PGSC0003DMG400047336, PGSC0003DMG401000007, PGSC0003DMG401000056, PGSC0003DMG401000057, PGSC0003DMG401000117, PGSC0003DMG401000497, PGSC0003DMG401000515, PGSC0003DMG401000617, PGSC0003DMG401001132, PGSC0003DMG401001235, PGSC0003DMG401001309, PGSC0003DMG401001341, PGSC0003DMG401001531, PGSC0003DMG401001686, PGSC0003DMG401001828, PGSC0003DMG401001968, PGSC0003DMG401002240, PGSC0003DMG401002393, PGSC0003DMG401002538, PGSC0003DMG401002548, PGSC0003DMG401002635,
PGSC0003DMG401002659, PGSC0003DMG401003010, PGSC0003DMG401003132, PGSC0003DMG401003156, PGSC0003DMG401003479, PGSC0003DMG401003505, PGSC0003DMG401003570, PGSC0003DMG401004023, PGSC0003DMG401004392, PGSC0003DMG401004578, PGSC0003DMG401004603, PGSC0003DMG401004637, PGSC0003DMG401005194, PGSC0003DMG401005387, PGSC0003DMG401005430, PGSC0003DMG401005535, PGSC0003DMG401005575, PGSC0003DMG401005674, PGSC0003DMG401005726, PGSC0003DMG401005733, PGSC0003DMG401005796, PGSC0003DMG401005938, PGSC0003DMG401006099, PGSC0003DMG401006174, PGSC0003DMG401006223,
PGSC0003DMG401006646, PGSC0003DMG401006771, PGSC0003DMG401006783, PGSC0003DMG401006809, PGSC0003DMG401006875, PGSC0003DMG401006926, PGSC0003DMG401007101, PGSC0003DMG401007138, PGSC0003DMG401007392, PGSC0003DMG401007628, PGSC0003DMG401007944, PGSC0003DMG401008032, PGSC0003DMG401008054, PGSC0003DMG401008055, PGSC0003DMG401008136, PGSC0003DMG401008272, PGSC0003DMG401008349, PGSC0003DMG401008783, PGSC0003DMG401008875, PGSC0003DMG401008964, PGSC0003DMG401008996, PGSC0003DMG401009161, PGSC0003DMG401009338, PGSC0003DMG401009485, PGSC0003DMG401009562,
PGSC0003DMG401009997, PGSC0003DMG401010047, PGSC0003DMG401010218, PGSC0003DMG401010311, PGSC0003DMG401010558, PGSC0003DMG401010657, PGSC0003DMG401010667, PGSC0003DMG401010743, PGSC0003DMG401010991, PGSC0003DMG401011155, PGSC0003DMG401011204, PGSC0003DMG401011206, PGSC0003DMG401011427, PGSC0003DMG401012173, PGSC0003DMG401012192, PGSC0003DMG401012244, PGSC0003DMG401012338, PGSC0003DMG401012477, PGSC0003DMG401012897, PGSC0003DMG401012965, PGSC0003DMG401013075, PGSC0003DMG401013267, PGSC0003DMG401013304, PGSC0003DMG401013422, PGSC0003DMG401013522,
PGSC0003DMG401013782, PGSC0003DMG401013919, PGSC0003DMG401014041, PGSC0003DMG401014059, PGSC0003DMG401014186, PGSC0003DMG401014350, PGSC0003DMG401014514, PGSC0003DMG401014557, PGSC0003DMG401014659, PGSC0003DMG401014734, PGSC0003DMG401014852, PGSC0003DMG401014864, PGSC0003DMG401015009, PGSC0003DMG401015205, PGSC0003DMG401015240, PGSC0003DMG401015717, PGSC0003DMG401016333, PGSC0003DMG401016475, PGSC0003DMG401016545, PGSC0003DMG401016557, PGSC0003DMG401016602, PGSC0003DMG401016626, PGSC0003DMG401016926, PGSC0003DMG401016935, PGSC0003DMG401016958,
PGSC0003DMG401017205, PGSC0003DMG401017236, PGSC0003DMG401017414, PGSC0003DMG401017504, PGSC0003DMG401017626, PGSC0003DMG401017953, PGSC0003DMG401017989, PGSC0003DMG401018151, PGSC0003DMG401018164, PGSC0003DMG401018450, PGSC0003DMG401018475, PGSC0003DMG401018552, PGSC0003DMG401018559, PGSC0003DMG401018576, PGSC0003DMG401018597, PGSC0003DMG401018599, PGSC0003DMG401018643, PGSC0003DMG401018664, PGSC0003DMG401018696, PGSC0003DMG401018708, PGSC0003DMG401018787, PGSC0003DMG401018895, PGSC0003DMG401019148, PGSC0003DMG401019252, PGSC0003DMG401019388,
PGSC0003DMG401019533, PGSC0003DMG401019682, PGSC0003DMG401019696, PGSC0003DMG401019860, PGSC0003DMG401020044, PGSC0003DMG401020104, PGSC0003DMG401020232, PGSC0003DMG401020263, PGSC0003DMG401020301, PGSC0003DMG401020329, PGSC0003DMG401020339, PGSC0003DMG401020367, PGSC0003DMG401020462, PGSC0003DMG401020463, PGSC0003DMG401020581, PGSC0003DMG401020585, PGSC0003DMG401020715, PGSC0003DMG401020927, PGSC0003DMG401021124, PGSC0003DMG401021149, PGSC0003DMG401021252, PGSC0003DMG401021616, PGSC0003DMG401021841, PGSC0003DMG401022167, PGSC0003DMG401022195,
PGSC0003DMG401022202, PGSC0003DMG401022253, PGSC0003DMG401022285, PGSC0003DMG401022475, PGSC0003DMG401022530, PGSC0003DMG401022579, PGSC0003DMG401022603, PGSC0003DMG401022737, PGSC0003DMG401022752, PGSC0003DMG401022797, PGSC0003DMG401022886, PGSC0003DMG401023002, PGSC0003DMG401023109, PGSC0003DMG401023121, PGSC0003DMG401023186, PGSC0003DMG401023336, PGSC0003DMG401023481, PGSC0003DMG401023580, PGSC0003DMG401023625, PGSC0003DMG401023630, PGSC0003DMG401023705, PGSC0003DMG401023772, PGSC0003DMG401023844, PGSC0003DMG401023845, PGSC0003DMG401023851,
PGSC0003DMG401024041, PGSC0003DMG401024096, PGSC0003DMG401024183, PGSC0003DMG401024284, PGSC0003DMG401024331, PGSC0003DMG401024463, PGSC0003DMG401024480, PGSC0003DMG401024549, PGSC0003DMG401024691, PGSC0003DMG401024737, PGSC0003DMG401025150, PGSC0003DMG401025318, PGSC0003DMG401025391, PGSC0003DMG401025624, PGSC0003DMG401025733, PGSC0003DMG401025764, PGSC0003DMG401025807, PGSC0003DMG401025828, PGSC0003DMG401025831, PGSC0003DMG401025863, PGSC0003DMG401025925, PGSC0003DMG401025960, PGSC0003DMG401026045, PGSC0003DMG401026149, PGSC0003DMG401026315,
PGSC0003DMG401026767, PGSC0003DMG401026906, PGSC0003DMG401026939, PGSC0003DMG401026985, PGSC0003DMG401026994, PGSC0003DMG401027015, PGSC0003DMG401027033, PGSC0003DMG401027186, PGSC0003DMG401027248, PGSC0003DMG401027528, PGSC0003DMG401027680, PGSC0003DMG401027687, PGSC0003DMG401028313, PGSC0003DMG401028565, PGSC0003DMG401028574, PGSC0003DMG401028626, PGSC0003DMG401028683, PGSC0003DMG401028709, PGSC0003DMG401028807, PGSC0003DMG401028902, PGSC0003DMG401028974, PGSC0003DMG401029142, PGSC0003DMG401029299, PGSC0003DMG401029312, PGSC0003DMG401029558,
PGSC0003DMG401029758, PGSC0003DMG401029813, PGSC0003DMG401029877, PGSC0003DMG401030529, PGSC0003DMG401030570, PGSC0003DMG401030621, PGSC0003DMG401030816, PGSC0003DMG401030861, PGSC0003DMG401031037, PGSC0003DMG401031064, PGSC0003DMG401031076, PGSC0003DMG401031249, PGSC0003DMG401031741, PGSC0003DMG401032143, PGSC0003DMG401032194, PGSC0003DMG401032252, PGSC0003DMG401033036, PGSC0003DMG402000097, PGSC0003DMG402000198, PGSC0003DMG402000361, PGSC0003DMG402000458, PGSC0003DMG402000463, PGSC0003DMG402000497, PGSC0003DMG402000517, PGSC0003DMG402000527,
PGSC0003DMG402000594, PGSC0003DMG402000617, PGSC0003DMG402000788, PGSC0003DMG402000796, PGSC0003DMG402001040, PGSC0003DMG402001316, PGSC0003DMG402001341, PGSC0003DMG402001693, PGSC0003DMG402001701, PGSC0003DMG402001720, PGSC0003DMG402001968, PGSC0003DMG402001979, PGSC0003DMG402002240, PGSC0003DMG402002349, PGSC0003DMG402002428, PGSC0003DMG402002548, PGSC0003DMG402002635, PGSC0003DMG402002659, PGSC0003DMG402002683, PGSC0003DMG402002771, PGSC0003DMG402002797, PGSC0003DMG402002977, PGSC0003DMG402003185, PGSC0003DMG402003285, PGSC0003DMG402003297,
PGSC0003DMG402003328, PGSC0003DMG402003505, PGSC0003DMG402003567, PGSC0003DMG402003705, PGSC0003DMG402003830, PGSC0003DMG402003864, PGSC0003DMG402003983, PGSC0003DMG402004019, PGSC0003DMG402004033, PGSC0003DMG402004120, PGSC0003DMG402004125, PGSC0003DMG402004220, PGSC0003DMG402004292, PGSC0003DMG402004946, PGSC0003DMG402005053, PGSC0003DMG402005133, PGSC0003DMG402005570, PGSC0003DMG402005674, PGSC0003DMG402005699, PGSC0003DMG402005859, PGSC0003DMG402005932, PGSC0003DMG402005942, PGSC0003DMG402005954, PGSC0003DMG402006035, PGSC0003DMG402006195,
PGSC0003DMG402006332, PGSC0003DMG402006333, PGSC0003DMG402006465, PGSC0003DMG402006492, PGSC0003DMG402006646, PGSC0003DMG402006926, PGSC0003DMG402007173, PGSC0003DMG402007209, PGSC0003DMG402007428, PGSC0003DMG402007625, PGSC0003DMG402007628, PGSC0003DMG402007871, PGSC0003DMG402007955, PGSC0003DMG402008663, PGSC0003DMG402008678, PGSC0003DMG402008903, PGSC0003DMG402008964, PGSC0003DMG402009187, PGSC0003DMG402009190, PGSC0003DMG402009214, PGSC0003DMG402009270, PGSC0003DMG402009306, PGSC0003DMG402009389, PGSC0003DMG402009459, PGSC0003DMG402009485,
PGSC0003DMG402009494, PGSC0003DMG402010181, PGSC0003DMG402010218, PGSC0003DMG402010311, PGSC0003DMG402010693, PGSC0003DMG402011162, PGSC0003DMG402011224, PGSC0003DMG402011372, PGSC0003DMG402011505, PGSC0003DMG402011550, PGSC0003DMG402011681, PGSC0003DMG402011802, PGSC0003DMG402012350, PGSC0003DMG402012406, PGSC0003DMG402012433, PGSC0003DMG402012500, PGSC0003DMG402012656, PGSC0003DMG402012750, PGSC0003DMG402012772, PGSC0003DMG402012812, PGSC0003DMG402012965, PGSC0003DMG402013020, PGSC0003DMG402013295, PGSC0003DMG402013505, PGSC0003DMG402014041,
PGSC0003DMG402014048, PGSC0003DMG402014189, PGSC0003DMG402014313, PGSC0003DMG402014396, PGSC0003DMG402014514, PGSC0003DMG402014557, PGSC0003DMG402014864, PGSC0003DMG402015043, PGSC0003DMG402015175, PGSC0003DMG402015209, PGSC0003DMG402015455, PGSC0003DMG402015527, PGSC0003DMG402015759, PGSC0003DMG402015867, PGSC0003DMG402015901, PGSC0003DMG402015935, PGSC0003DMG402016141, PGSC0003DMG402016322, PGSC0003DMG402016396, PGSC0003DMG402016414, PGSC0003DMG402016434, PGSC0003DMG402016545, PGSC0003DMG402016602, PGSC0003DMG402016772, PGSC0003DMG402017239,
PGSC0003DMG402017405, PGSC0003DMG402017414, PGSC0003DMG402017590, PGSC0003DMG402017657, PGSC0003DMG402017729, PGSC0003DMG402018151, PGSC0003DMG402018552, PGSC0003DMG402018740, PGSC0003DMG402018777, PGSC0003DMG402018962, PGSC0003DMG402018963, PGSC0003DMG402019061, PGSC0003DMG402019187, PGSC0003DMG402019239, PGSC0003DMG402019252, PGSC0003DMG402019427, PGSC0003DMG402019533, PGSC0003DMG402019682, PGSC0003DMG402019957, PGSC0003DMG402019982, PGSC0003DMG402020059, PGSC0003DMG402020085, PGSC0003DMG402020091, PGSC0003DMG402020132, PGSC0003DMG402020367,
PGSC0003DMG402020463, PGSC0003DMG402020585, PGSC0003DMG402020784, PGSC0003DMG402021263, PGSC0003DMG402021334, PGSC0003DMG402021462, PGSC0003DMG402021616, PGSC0003DMG402022215, PGSC0003DMG402022640, PGSC0003DMG402022752, PGSC0003DMG402023121, PGSC0003DMG402023446, PGSC0003DMG402023504, PGSC0003DMG402023579, PGSC0003DMG402023630, PGSC0003DMG402023841, PGSC0003DMG402023844, PGSC0003DMG402023845, PGSC0003DMG402023851, PGSC0003DMG402024077, PGSC0003DMG402024252, PGSC0003DMG402024473, PGSC0003DMG402024480, PGSC0003DMG402024581, PGSC0003DMG402024654,
PGSC0003DMG402024734, PGSC0003DMG402024742, PGSC0003DMG402024882, PGSC0003DMG402024957, PGSC0003DMG402025624, PGSC0003DMG402025647, PGSC0003DMG402025742, PGSC0003DMG402025863, PGSC0003DMG402026018, PGSC0003DMG402026044, PGSC0003DMG402026150, PGSC0003DMG402026306, PGSC0003DMG402026315, PGSC0003DMG402026419, PGSC0003DMG402026622, PGSC0003DMG402026767, PGSC0003DMG402026906, PGSC0003DMG402026940, PGSC0003DMG402026974, PGSC0003DMG402026981, PGSC0003DMG402026994, PGSC0003DMG402027023, PGSC0003DMG402027085, PGSC0003DMG402027165, PGSC0003DMG402027172,
PGSC0003DMG402027256, PGSC0003DMG402027350, PGSC0003DMG402027355, PGSC0003DMG402027528, PGSC0003DMG402027896, PGSC0003DMG402027957, PGSC0003DMG402028027, PGSC0003DMG402028232, PGSC0003DMG402028252, PGSC0003DMG402028313, PGSC0003DMG402028367, PGSC0003DMG402028385, PGSC0003DMG402028661, PGSC0003DMG402028796, PGSC0003DMG402028834, PGSC0003DMG402029143, PGSC0003DMG402029299, PGSC0003DMG402029307, PGSC0003DMG402029332, PGSC0003DMG402029469, PGSC0003DMG402029471, PGSC0003DMG402029578, PGSC0003DMG402029739, PGSC0003DMG402029758, PGSC0003DMG402029824,
PGSC0003DMG402030323, PGSC0003DMG402030515, PGSC0003DMG402030595, PGSC0003DMG402030716, PGSC0003DMG402030736, PGSC0003DMG402030816, PGSC0003DMG402030920, PGSC0003DMG402030921, PGSC0003DMG402031064, PGSC0003DMG402031204, PGSC0003DMG402031260, PGSC0003DMG402031520, PGSC0003DMG402032158, PGSC0003DMG402032547, PGSC0003DMG402033036, PGSC0003DMG403001521, PGSC0003DMG403001548, PGSC0003DMG403004568, PGSC0003DMG403005640, PGSC0003DMG403005720, PGSC0003DMG403008349, PGSC0003DMG403009595, PGSC0003DMG403011681, PGSC0003DMG403012981, PGSC0003DMG403019668,
PGSC0003DMG403019771, PGSC0003DMG403020324, PGSC0003DMG403020585, PGSC0003DMG403020840, PGSC0003DMG403022167, PGSC0003DMG403022702, PGSC0003DMG403022886, PGSC0003DMG403024846, PGSC0003DMG403024882, PGSC0003DMG403025742, PGSC0003DMG403025826, PGSC0003DMG403026197, PGSC0003DMG403028300, PGSC0003DMG403028522, PGSC0003DMG403029631, PGSC0003DMG403030108, PGSC0003DMG403030312, PGSC0003DMG403030532, PGSC0003DMG404000594, PGSC0003DMG404006439, PGSC0003DMG404013246, PGSC0003DMG404025785, PGSC0003DMG404026043, PGSC0003DMG405015682, PHA2,
PMDR1, POTH15, POTLX-3, PPS2, PTB7, RPL13, rps19, SAR2, SHKA, SHMT, STCESA3, STP-1, XEGIP4, ZEP
